Pathway: Amino sugar and nucleotide sugar metabolism - Brevibacillus choshinensis
KEGG pathway bchs00520
Organism: Brevibacillus choshinensis (Prokaryotes > Bacteria > Bacilli > Brevibacillus)
Projected from a reference pathway through KEGG orthologs, so not all of it need apply to this organism.
Only part of this genome's gene assignments is listed here.
Class: Metabolism > Glycan biosynthesis and metabolism

[UDP-MurNAc biosynthesis, Fru-6P => UDP-MurNAc (module M00995, complete in this genome)]
1. D-Fructose 6-phosphate => D-Glucosamine 6-phosphate. L-Glutamine + D-Fructose 6-phosphate <=> L-Glutamate + D-Glucosamine 6-phosphate (R00768, EC 2.6.1.16). Catalysed by glutamine---fructose-6-phosphate transaminase (isomerizing): glmS (JNE38_01745), glmS (JNE38_07245).
2. D-Glucosamine 6-phosphate <=> alpha-D-Glucosamine 1-phosphate. alpha-D-Glucosamine 1-phosphate <=> D-Glucosamine 6-phosphate (R02060, EC 5.4.2.10). Catalysed by phosphoglucosamine mutase: JNE38_01740.
3. alpha-D-Glucosamine 1-phosphate => N-Acetyl-alpha-D-glucosamine 1-phosphate. Acetyl-CoA + alpha-D-Glucosamine 1-phosphate <=> CoA + N-Acetyl-alpha-D-glucosamine 1-phosphate (R05332, EC 2.3.1.157). Catalysed by bifunctional UDP-N-acetylglucosamine pyrophosphorylase / glucosamine-1-phosphate N-acetyltransferase: glmU (JNE38_00705), glmU (JNE38_07255).
4. N-Acetyl-alpha-D-glucosamine 1-phosphate => UDP-N-acetyl-alpha-D-glucosamine. UTP + N-Acetyl-alpha-D-glucosamine 1-phosphate <=> Diphosphate + UDP-N-acetyl-alpha-D-glucosamine (R00416, EC 2.7.7.23). Catalysed by bifunctional UDP-N-acetylglucosamine pyrophosphorylase / glucosamine-1-phosphate N-acetyltransferase: glmU.
5. UDP-N-acetyl-alpha-D-glucosamine => UDP-N-acetyl-3-(1-carboxyvinyl)-D-glucosamine. Phosphoenolpyruvate + UDP-N-acetyl-alpha-D-glucosamine <=> UDP-N-acetyl-3-(1-carboxyvinyl)-D-glucosamine + Orthophosphate (R00660, EC 2.5.1.7). Catalysed by UDP-N-acetylglucosamine 1-carboxyvinyltransferase: murA (JNE38_19455), murA (JNE38_28645), JNE38_28945.
6. UDP-N-acetyl-3-(1-carboxyvinyl)-D-glucosamine => UDP-N-acetylmuramate. UDP-N-acetylmuramate + NAD+ <=> UDP-N-acetyl-3-(1-carboxyvinyl)-D-glucosamine + NADH + H+ (R03191, EC 1.3.1.98). Catalysed by UDP-N-acetylmuramate dehydrogenase: murB (JNE38_19460). Alternatively: UDP-N-acetylmuramate + NADP+ <=> UDP-N-acetyl-3-(1-carboxyvinyl)-D-glucosamine + NADPH + H+ (R03192, EC 1.3.1.98). Catalysed by UDP-N-acetylmuramate dehydrogenase: murB.

[UDP-Glc biosynthesis, Glc => UDP-Glc (module M00549, complete in this genome)]
1. alpha-D-Glucose => alpha-D-Glucose 6-phosphate. ATP + alpha-D-Glucose <=> ADP + alpha-D-Glucose 6-phosphate (R01786, EC 2.7.1.2). Catalysed by glucokinase: JNE38_03685, JNE38_14255, JNE38_14305, JNE38_23980.
2. alpha-D-Glucose 6-phosphate <=> D-Glucose 1-phosphate. D-Glucose 1-phosphate <=> alpha-D-Glucose 6-phosphate (R00959, EC 5.4.2.2). Catalysed by phosphoglucomutase: JNE38_09540, JNE38_22240.
3. D-Glucose 1-phosphate <=> UDP-glucose. UTP + D-Glucose 1-phosphate <=> Diphosphate + UDP-glucose (R00289, EC 2.7.7.9). Catalysed by UTP--glucose-1-phosphate uridylyltransferase: galU (JNE38_22235).

[GDP-Man biosynthesis, Fru-6P => GDP-Man (module M01000, complete in this genome)]
1. D-Fructose 6-phosphate <=> D-Mannose 6-phosphate. D-Mannose 6-phosphate <=> D-Fructose 6-phosphate (R00772, EC 5.3.1.8). Catalysed by glucose/mannose-6-phosphate isomerase: JNE38_23990.
2. D-Mannose 6-phosphate <=> D-Mannose 1-phosphate (R01818, EC 5.4.2.8). Catalysed by mannose-1-phosphate guanylyltransferase / phosphomannomutase: JNE38_19230.
3. D-Mannose 1-phosphate <=> GDP-mannose. GTP + D-Mannose 1-phosphate <=> Diphosphate + GDP-mannose (R00885, EC 2.7.7.13). Catalysed by mannose-1-phosphate guanylyltransferase: JNE38_09480, JNE38_22195; mannose-1-phosphate guanylyltransferase / phosphomannomutase: JNE38_19230.

[Further reactions]
* 1,6-Anhydro-N-acetyl-beta-muramate => N-Acetylmuramic acid 6-phosphate. ATP + 1,6-Anhydro-N-acetyl-beta-muramate + H2O <=> ADP + N-Acetylmuramic acid 6-phosphate (R12755, EC 2.7.1.170). Catalysed by anhydro-N-acetylmuramic acid kinase: JNE38_08185.
* UDP-glucose => UDP-glucuronate. UDP-glucose + H2O + 2 NAD+ <=> UDP-glucuronate + 2 NADH + 2 H+ (R00286, EC 1.1.1.22). Catalysed by UDPglucose 6-dehydrogenase: JNE38_13050, JNE38_22210.
* UDP-glucose <=> UDP-alpha-D-galactose (R00291, EC 5.1.3.2). Catalysed by UDP-glucose 4-epimerase: JNE38_22205.
* D-Glucosamine 6-phosphate => D-Fructose 6-phosphate. D-Glucosamine 6-phosphate + H2O <=> D-Fructose 6-phosphate + Ammonia (R00765, EC 3.5.99.6). Catalysed by glucosamine-6-phosphate deaminase: nagB (JNE38_23755).
* UDP-N-acetyl-alpha-D-glucosamine <=> UDP-N-acetyl-D-mannosamine (R00420, EC 5.1.3.14). Catalysed by UDP-N-acetylglucosamine 2-epimerase (non-hydrolysing): wecB (JNE38_28820).
* N-Acetyl-D-mannosamine 6-phosphate <=> N-Acetyl-D-glucosamine 6-phosphate. N-Acetyl-D-glucosamine 6-phosphate <=> N-Acetyl-D-mannosamine 6-phosphate (R02087, EC 5.1.3.9). Catalysed by N-acylglucosamine-6-phosphate 2-epimerase: JNE38_14250.
* N-Acetyl-D-glucosamine 6-phosphate => D-Glucosamine 6-phosphate. N-Acetyl-D-glucosamine 6-phosphate + H2O <=> D-Glucosamine 6-phosphate + Acetate (R02059, EC 3.5.1.25). Catalysed by N-acetylglucosamine-6-phosphate deacetylase: nagA (JNE38_23170).
* N-Acetyl-D-glucosamine => N-Acetyl-D-glucosamine 6-phosphate. Protein N(pi)-phospho-L-histidine + N-Acetyl-D-glucosamine <=> Protein histidine + N-Acetyl-D-glucosamine 6-phosphate (R05199, EC 2.7.1.193). Catalysed by N-acetylglucosamine PTS system EIICBA or EIICB component: JNE38_00380.
* Chitobiose => N-Acetyl-D-glucosamine. Chitobiose + H2O <=> 2 N-Acetyl-D-glucosamine (R00022, EC 3.2.1.52). Catalysed by beta-N-acetylhexosaminidase: JNE38_08495, JNE38_13530.
* N-Acetylmuramic acid 6-phosphate <=> N-Acetyl-D-glucosamine 6-phosphate. (R)-Lactate + N-Acetyl-D-glucosamine 6-phosphate <=> N-Acetylmuramic acid 6-phosphate + H2O (R08555, EC 4.2.1.126). Catalysed by N-acetylmuramic acid 6-phosphate etherase: murQ (JNE38_07175), murQ (JNE38_08220).
* alpha-D-Glucose 6-phosphate <=> beta-D-Fructose 6-phosphate (R02740, EC 5.3.1.9). Catalysed by glucose-6-phosphate isomerase: JNE38_04305; glucose/mannose-6-phosphate isomerase: JNE38_23990.
* alpha-D-Glucose 6-phosphate <=> D-Fructose 6-phosphate (R13199, EC 5.3.1.9). Catalysed by glucose-6-phosphate isomerase: JNE38_04305; glucose/mannose-6-phosphate isomerase: JNE38_23990.
* D-Glucose 1-phosphate <=> CDP-glucose. CTP + D-Glucose 1-phosphate <=> Diphosphate + CDP-glucose (R00956, EC 2.7.7.33). Catalysed by glucose-1-phosphate cytidylyltransferase: rfbF (JNE38_09490).
* D-Glucose 1-phosphate => dTDP-glucose. dTTP + D-Glucose 1-phosphate <=> Diphosphate + dTDP-glucose (R02328, EC 2.7.7.24). Catalysed by glucose-1-phosphate thymidylyltransferase: JNE38_13030.

[Modules complete in this genome]
* UDP-Glc biosynthesis, Glc => UDP-Glc (M00549)
* UDP-GlcNAc biosynthesis, prokaryotes, Fru-6P => UDP-GlcNAc (M00909)
* UDP-MurNAc biosynthesis, Fru-6P => UDP-MurNAc (M00995)
* GDP-Man biosynthesis, Fru-6P => GDP-Man (M01000)
